# Glycerolipid metabolism - Streptomyces camelliae
KEGG pathway scaj00561
Organism: Streptomyces camelliae (Prokaryotes > Bacteria > Actinomycetota > Streptomyces)
Projected from a reference pathway through KEGG orthologs, so not all of it need apply to this organism.
Class: Metabolism > Lipid metabolism

Reactions:
  1-Acyl-sn-glycerol 3-phosphate => Phosphatidate. Phosphatidate + CoA <=> 1-Acyl-sn-glycerol 3-phosphate + Acyl-CoA (R02241, EC 2.3.1.51). Catalysed by 1-acyl-sn-glycerol-3-phosphate acyltransferase: O1G22_00135, O1G22_30600, O1G22_32825, O1G22_33915, O1G22_35690.
  1,2-Diacyl-sn-glycerol => Triacylglycerol. Triacylglycerol + CoA <=> 1,2-Diacyl-sn-glycerol + Acyl-CoA (R02251, EC 2.3.1.20). Catalysed by wax synthase / diacylglycerol O-acyltransferase: O1G22_06180.
  sn-Glycerol 3-phosphate => Glycerol. sn-Glycerol 3-phosphate + H2O <=> Glycerol + Orthophosphate (R00841, EC 3.1.3.21). Catalysed by glycerol-1-phosphatase: O1G22_32675.
  Glycerol => sn-Glycerol 3-phosphate. ATP + Glycerol <=> ADP + sn-Glycerol 3-phosphate (R00847, EC 2.7.1.30). Catalysed by glycerol kinase: glpK (O1G22_33400), glpK (O1G22_34785), glpK (O1G22_41195).
  Digalactosyl-diacylglycerol => 1,2-Diacyl-3-beta-D-galactosyl-sn-glycerol. Digalactosyl-diacylglycerol + H2O <=> 1,2-Diacyl-3-beta-D-galactosyl-sn-glycerol + D-Galactose (R04470, EC 3.2.1.22). Catalysed by alpha-galactosidase: O1G22_00290, O1G22_01060, O1G22_06885, O1G22_11440, O1G22_36810.
  Glycerone => Glycerone phosphate. Phosphoenolpyruvate + Glycerone <=> Pyruvate + Glycerone phosphate (R01012, EC 2.7.1.121). Catalysed by phosphoenolpyruvate---glycerone phosphotransferase subunit DhaK: dhaK (O1G22_37345); phosphoenolpyruvate---glycerone phosphotransferase subunit DhaL: dhaL (O1G22_37340); phosphoenolpyruvate---glycerone phosphotransferase subunit DhaM: O1G22_37335.
  D-Glyceraldehyde <=> D-Glycerate. D-Glyceraldehyde + NAD+ + H2O <=> D-Glycerate + NADH + H+ (R01752, EC 1.2.1.3). Catalysed by aldehyde dehydrogenase (NAD+): O1G22_15925, O1G22_18695, O1G22_29420, O1G22_33135, O1G22_37735.
  D-Glycerate => 2-Phospho-D-glycerate. D-Glycerate + ATP <=> 2-Phospho-D-glycerate + ADP (R08572, EC 2.7.1.165). Catalysed by glycerate 2-kinase: O1G22_08195.
  Glycerol <=> D-Glyceraldehyde. Glycerol + NADP+ <=> D-Glyceraldehyde + NADPH + H+ (R01041, EC 1.1.1.2). Catalysed by alcohol dehydrogenase (NADP+): O1G22_10850, O1G22_15785.
